MapMan bin: development > unspecified;PS > lightreaction > photosystem II > LHC biogenesis
Species: Chlamydomonas reinhardtii
Database: MapMan bin assignment (MapMan 3, JGI v5.5)
Parent bin: development > unspecified;PS > lightreaction > photosystem II

Genes assigned to this bin (1):
- CHLRE_05g240550v5 (uncharacterized protein)
